Riboflavin biosynthesis in Azospirillum ramasamyi

Class: Cofactor biosynthesis. Proteins placed by automatic annotation (unreviewed entries).

Sub-pathway: 2-hydroxy-3-oxobutyl phosphate from D-ribulose 5-phosphate
Step 1 of 1: 3,4-dihydroxy-2-butanone-4-phosphate synthase (EC 4.1.99.12). Genes: ribB (DM194_03260, A0A2U9S6U6)
  D-ribulose 5-phosphate = (2S)-2-hydroxy-3-oxobutyl phosphate + formate + H(+) [RHEA:18457]

Sub-pathway: 5-amino-6-(D-ribitylamino)uracil from GTP
Step 1 of 4: GTP cyclohydrolase II (EC 3.5.4.25). Genes: ribA (DM194_12645, A0A2U9SBY5)
  GTP + 4 H2O = 2,5-diamino-6-hydroxy-4-(5-phosphoribosylamino)-pyrimidine + formate + 2 phosphate + 3 H(+) [RHEA:23704]
Step 2 of 4: diaminohydroxyphosphoribosylaminopyrimidine deaminase (EC 3.5.4.26); 5-amino-6-(5-phosphoribosylamino)uracil reductase (EC 1.1.1.193). Genes: ribD (DM194_03270, A0A2U9S685)
  2,5-diamino-6-hydroxy-4-(5-phosphoribosylamino)-pyrimidine + H2O + H(+) = 5-amino-6-(5-phospho-D-ribosylamino)uracil + NH4(+) [RHEA:21868]
  5-amino-6-(5-phospho-D-ribitylamino)uracil + NADP(+) = 5-amino-6-(5-phospho-D-ribosylamino)uracil + NADPH + H(+) [RHEA:17845]

Sub-pathway: riboflavin from 2-hydroxy-3-oxobutyl phosphate and 5-amino-6-(D-ribitylamino)uracil
Step 1 of 2: 6,7-dimethyl-8-ribityllumazine synthase (EC 2.5.1.78). Genes: ribH (DM194_03255, A0A2U9S607), DM194_14555 (A0A2U9SCY4)
  (2S)-2-hydroxy-3-oxobutyl phosphate + 5-amino-6-(D-ribitylamino)uracil = 6,7-dimethyl-8-(1-D-ribityl)lumazine + phosphate + 2 H2O + H(+) [RHEA:26152]
